Organism: Arabidopsis thaliana
Source: MapMan bin assignment (MapMan store resource 532)

Chaperone (1):
AT1G08220

Chaperone (1):
AT2G34050

Chaperone (1):
AT5G40660

MapMan bin: Cellular respiration > oxidative phosphorylation > ATP synthase complex > assembly
Identifier: 2.4.6.3
Parent bin: Cellular respiration > oxidative phosphorylation > ATP synthase complex
Child terms with annotated genes: Cellular respiration > oxidative phosphorylation > ATP synthase complex > assembly > chaperone (ATP10) (1); Cellular respiration > oxidative phosphorylation > ATP synthase complex > assembly > chaperone (ATP11) (1); Cellular respiration > oxidative phosphorylation > ATP synthase complex > assembly > chaperone (ATP12) (1)
